MapMan bin: Solute transport > channels > AMT family > ammonium transporter (AMT2/3)
Species: Aquilegia oxysepala
Database: MapMan bin assignment (PLAZA 5.0)
Identifier: 24.3.4.2
Parent bin: Solute transport > channels > AMT family

Genes assigned to this bin (7):
Aqoxy2G00829 Aqoxy2G03485 Aqoxy5G00381 Aqoxy5G00382 Aqoxy5G02446 Aqoxy6G01919 Aqoxy7G02065
